Lysinibacillus sp. PLM2

Carbohydrate-active enzymes of this genome, by CAZy family (locus or protein name [GenBank protein]).
Taxonomy ID: 2929796
Lineage: cellular organisms; Bacteria; Bacillati; Bacillota; Bacilli; Caryophanales; Bacillaceae; Lysinibacillus; unclassified Lysinibacillus
Glycoside Hydrolases (GH) in 10 proteins; GlycosylTransferases (GT) in 27 proteins; Carbohydrate Esterases (CE) in 5 proteins; Carbohydrate-Binding Modules (CBM) in 13 proteins

GH3 (2): MTP04_26130 [BDH62483.1]; MTP04_38460 [BDH63716.1]
GH13 (1): MTP04_10040 [BDH60874.1]
GH18+CBM50 (1): MTP04_13760 [BDH61246.1]
GH23 (2): MTP04_10260 (YjbJ) [BDH60896.1]; MTP04_33020 [BDH63172.1]
GH73 (1): MTP04_08910 [BDH60761.1]
GHnc (1): MTP04_18700 [BDH61740.1]
GT1 (1): MTP04_38720 [BDH63742.1]
GT2 (7): MTP04_06220 [BDH60492.1]; MTP04_08840 [BDH60754.1]; MTP04_20640 [BDH61934.1]; MTP04_32720 [BDH63142.1]; MTP04_09540 [BDH60824.1]; MTP04_33650 [BDH63235.1]; MTP04_00930 [BDH59963.1]
GT4 (7): MTP04_13560 [BDH61226.1]; MTP04_07930 [BDH60663.1]; MTP04_08960 [BDH60766.1]; MTP04_15400 [BDH61410.1]; MTP04_07910 [BDH60661.1]; MTP04_13550 [BDH61225.1]; MTP04_06230 [BDH60493.1]
GT26 (1): MTP04_07830 [BDH60653.1]
GT28 (2): MTP04_36290 (UgtP) [BDH63499.1]; MTP04_17080 (MurG) [BDH61578.1]
GT51 (4): MTP04_28440 (PbpD) [BDH62714.1]; MTP04_15540 (PonA) [BDH61424.1]; MTP04_06950 [BDH60565.1]; MTP04_27460 [BDH62616.1]
GT119 (3): MTP04_35460 [BDH63416.1]; MTP04_11400 (FtsW) [BDH61010.1]; MTP04_11770 [BDH61047.1]
GTnc (2): MTP04_06160 [BDH60486.1]; MTP04_09610 (fragment) [BDH60831.1]
CE4 (4): MTP04_03120 (Pdac_1) [BDH60182.1]; MTP04_32000 (PdaA) [BDH63070.1]; MTP04_33160 (Pdac_2) [BDH63186.1]; MTP04_14400 [BDH61310.1]
CE9 (1): MTP04_19960 (NagA) [BDH61866.1]
CBM50 (9): MTP04_14380 (YneA) [BDH61308.1]; MTP04_26600 [BDH62530.1]; MTP04_14950 [BDH61365.1]; MTP04_03390 [BDH60209.1]; MTP04_39110 [BDH63781.1]; MTP04_17670 [BDH61637.1]; MTP04_33170 [BDH63187.1]; MTP04_02790 [BDH60149.1]; MTP04_25510 [BDH62421.1]
CBM50+CBM50 (1): MTP04_38530 [BDH63723.1]
CBM50+CBM50+CBM50+GH18 (1): MTP04_38520 (Yaah_2) [BDH63722.1]
CBM50+GH18 (1): MTP04_34960 (Yaah_1) [BDH63366.1]